# Lysine degradation - Endozoicomonas euniceicola
KEGG pathway eei00310
Organism: Endozoicomonas euniceicola (Prokaryotes > Bacteria > other Gammaproteobacteria > Endozoicomonas)
Genes are placed on KEGG's reference pathway by orthology. The organism may not use every step.
Class: Metabolism > Amino acid metabolism

Reactions:
  Crotonoyl-CoA => (S)-3-Hydroxybutanoyl-CoA. (S)-3-Hydroxybutanoyl-CoA <=> Crotonoyl-CoA + H2O (R03026, EC 4.2.1.17). Catalysed by 3-hydroxyacyl-CoA dehydrogenase / enoyl-CoA hydratase / 3-hydroxybutyryl-CoA epimerase / enoyl-CoA isomerase: fadB (NX720_06785), fadB (NX720_25095).
  (S)-3-Hydroxybutanoyl-CoA <=> Acetoacetyl-CoA. (S)-3-Hydroxybutanoyl-CoA + NAD+ <=> Acetoacetyl-CoA + NADH + H+ (R01975, EC 1.1.1.35). Catalysed by 3-hydroxyacyl-CoA dehydrogenase / enoyl-CoA hydratase / 3-hydroxybutyryl-CoA epimerase / enoyl-CoA isomerase: fadB.
  Acetoacetyl-CoA => Acetyl-CoA. 2 Acetyl-CoA <=> CoA + Acetoacetyl-CoA (R00238, EC 2.3.1.9). Catalysed by acetyl-CoA C-acetyltransferase: NX720_25470.
  (R)-2-Hydroxyglutarate <=> 2-Oxoglutarate (R13036, EC 1.1.-.-). Catalysed by (R)-2-hydroxyglutarate dehydrogenase: NX720_14425.
  [Dihydrolipoyllysine-residue succinyltransferase] S-glutaryldihydrolipoyllysine => Glutaryl-CoA. Glutaryl-CoA + Enzyme N6-(dihydrolipoyl)lysine <=> CoA + [Dihydrolipoyllysine-residue succinyltransferase] S-glutaryldihydrolipoyllysine (R02571, EC 2.3.1.61). Catalysed by 2-oxoglutarate dehydrogenase E2 component (dihydrolipoamide succinyltransferase): odhB (NX720_21460).
  Enzyme N6-(dihydrolipoyl)lysine => Enzyme N6-(lipoyl)lysine. Enzyme N6-(dihydrolipoyl)lysine + NAD+ <=> Enzyme N6-(lipoyl)lysine + NADH + H+ (R07618, EC 1.8.1.4). Catalysed by dihydrolipoyl dehydrogenase: lpdA (NX720_21465).

Compounds on the reference map, across all species:
Acetyl-CoA; 2-Oxoglutarate; Glycine; Succinate; L-Lysine; Thiamin diphosphate; Butanoyl-CoA; Acetoacetate; 2-Oxoadipate; Acetoacetyl-CoA; L-Pipecolate; 5-Aminopentanoate; N6-(L-1,3-Dicarboxypropyl)-L-lysine; (S)-2,3,4,5-Tetrahydropyridine-2-carboxylate; Carnitine; Glutarate; Glutaryl-CoA; D-Lysine; Crotonoyl-CoA; L-2-Aminoadipate; 5-Aminopentanamide; (R)-2-Hydroxyglutarate; (3S)-3,6-Diaminohexanoate; (S)-3-Hydroxybutanoyl-CoA; 4-Trimethylammoniobutanal; 4-Trimethylammoniobutanoate; (3S,5S)-3,5-Diaminohexanoate; Procollagen 5-hydroxy-L-lysine; (3S)-3-Hydroxy-N6,N6,N6-trimethyl-L-lysine; Cadaverine; Protein lysine; N6-Acetyl-L-lysine; 5-Acetamidopentanoate; (S)-2-Hydroxyglutarate; 6-Amino-2-oxohexanoate; 5-Oxopentanoate; 5-Phosphooxy-L-lysine; (S)-5-Amino-3-oxohexanoic acid; N6,N6,N6-Trimethyl-L-lysine; D-Lysopine; L-2-Aminoadipate 6-semialdehyde; Delta1-Piperideine-2-carboxylate; 5-(D-Galactosyloxy)-L-lysine-procollagen; (2R,5S)-2,5-Diaminohexanoate; L-3-Aminobutyryl-CoA; Protein N6-methyl-L-lysine; Protein N6,N6-dimethyl-L-lysine; Protein N6,N6,N6-trimethyl-L-lysine; 6-Acetamido-2-oxohexanoate; 2-Amino-5-oxohexanoate; [Dihydrolipoyllysine-residue succinyltransferase] S-glutaryldihydrolipoyllysine; 5-Aminopentanal; Enzyme N6-(lipoyl)lysine; Enzyme N6-(dihydrolipoyl)lysine; L-Hydroxylysine; 4-Carboxy-1-hydroxybutyryl-ThPP

Related pathways:
  Citrate cycle (TCA cycle); Lysine biosynthesis; Biotin metabolism
